Pathway: Ether lipid metabolism - Ictidomys tridecemlineatus (thirteen-lined ground squirrel)
KEGG pathway iti00565
Organism: Ictidomys tridecemlineatus (thirteen-lined ground squirrel) (Eukaryotes > Animals > Mammals > Rodents)
Derived from the reference map by orthology, which does not show that the pathway is active here.
Class: Metabolism > Lipid metabolism

[Sulfoglycolipids biosynthesis, ceramide/1-alkyl-2-acylglycerol => sulfatide/seminolipid (module M00067, complete in this genome)]
1. N-Acylsphingosine => Galactosylceramide. UDP-alpha-D-galactose + N-Acylsphingosine <=> UDP + Galactosylceramide (R01500, EC 2.4.1.47). Catalysed by ceramide galactosyltransferase: Ugt8 (101969693).
2. Galactosylceramide => Sulfatide. 3'-Phosphoadenylyl sulfate + Galactosylceramide <=> Adenosine 3',5'-bisphosphate + Sulfatide (R04017, EC 2.8.2.11). Catalysed by galactosylceramide sulfotransferase: Gal3st1 (101971891).
3. New starting compound: 1-Alkyl-2-acylglycerol => Galactosyl-1-alkyl-2-acylglycerol. 1-Alkyl-2-acylglycerol + UDP-alpha-D-galactose <=> Galactosyl-1-alkyl-2-acylglycerol + UDP (R10804, EC 2.4.1.47). Catalysed by ceramide galactosyltransferase: Ugt8.
4. Galactosyl-1-alkyl-2-acylglycerol => Seminolipid. 3'-Phosphoadenylyl sulfate + Galactosyl-1-alkyl-2-acylglycerol <=> Adenosine 3',5'-bisphosphate + Seminolipid (R10805, EC 2.8.2.11). Catalysed by galactosylceramide sulfotransferase: Gal3st1.

[Further reactions]
- 1-(1-Alkenyl)-sn-glycero-3-phosphocholine => sn-Glycero-3-phosphocholine. 1-(1-Alkenyl)-sn-glycero-3-phosphocholine + H2O <=> Aldehyde + sn-Glycero-3-phosphocholine (R02745, EC 3.3.2.2). Catalysed by alkenylglycerophosphocholine hydrolase: Tmem86a (101961909), Tmem86b (101978180).
- sn-Glycero-3-phosphoethanolamine => 1-(1-Alkenyl)-sn-glycero-3-phosphoethanolamine. 1-(1-Alkenyl)-sn-glycero-3-phosphoethanolamine + H2O <=> Aldehyde + sn-Glycero-3-phosphoethanolamine (R03415, EC 3.3.2.2). Catalysed by alkenylglycerophosphocholine hydrolase: Tmem86a, Tmem86b.
- 1-(1-Alkenyl)-sn-glycero-3-phosphoethanolamine => O-1-Alk-1-enyl-2-acyl-sn-glycero-3-phosphoethanolamine. Acyl-CoA + 1-(1-Alkenyl)-sn-glycero-3-phosphoethanolamine <=> CoA + O-1-Alk-1-enyl-2-acyl-sn-glycero-3-phosphoethanolamine (R04413, EC 2.3.1.121). Catalysed by lysophospholipid acyltransferase: Lpcat4 (101958233).
- O-1-Alk-1-enyl-2-acyl-sn-glycero-3-phosphoethanolamine => 1-(1-Alkenyl)-sn-glycero-3-phosphoethanolamine. O-1-Alk-1-enyl-2-acyl-sn-glycero-3-phosphoethanolamine + H2O <=> 1-(1-Alkenyl)-sn-glycero-3-phosphoethanolamine + Carboxylate (R07379, EC 3.1.1.4). Catalysed by secretory phospholipase A2: Pla2g1b (101955131), 101960864, Pla2g12a (101972308), Pla2g12b (101973527), Pla2g3 (101973693), Pla2g2f (101975825), Pla2g2c (101976106), Pla2g2a (101977048), Pla2g5 (101977331), Pla2g2d (101977604); phospholipase B1, membrane-associated: Plb1 (101961799); cytosolic phospholipase A2: Pla2g4b (101955436), Pla2g4d (101956312), Pla2g4a (101958450), Pla2g4e (101972153), Pla2g4f (101972421), Pla2g4c (101973859); calcium-independent phospholipase A2: Pla2g6 (101968308); HRAS-like suppressor 3: 101955561, 101956431, Plaat3 (101961078).
- 1-(1-Alkenyl)-sn-glycero-3-phosphoethanolamine => 1-(1-Alkenyl)-sn-glycerol. 1-(1-Alkenyl)-sn-glycero-3-phosphoethanolamine + H2O <=> 1-(1-Alkenyl)-sn-glycerol + Ethanolamine phosphate (R07380, EC 3.1.4.-). Catalysed by ectonucleotide pyrophosphatase/phosphodiesterase family member 6: Enpp6 (101975701).
- 1-(1-Alkenyl)-sn-glycero-3-phosphoethanolamine => 1-(1-Alkenyl)-sn-glycero-3-phosphate. 1-(1-Alkenyl)-sn-glycero-3-phosphoethanolamine + H2O <=> 1-(1-Alkenyl)-sn-glycero-3-phosphate + Ethanolamine (R07388, EC 3.1.4.39). Catalysed by ectonucleotide pyrophosphatase/phosphodiesterase family member 2: Enpp2 (101969815); lysophospholipase D: Gdpd1 (101959214), Gdpd3 (101970916).
- O-1-Alk-1-enyl-2-acyl-sn-glycero-3-phosphoethanolamine <=> 1-Alkenyl-2-acylglycerol. O-1-Alk-1-enyl-2-acyl-sn-glycero-3-phosphoethanolamine + CMP <=> 1-Alkenyl-2-acylglycerol + CDP-ethanolamine (R07384, EC 2.7.8.1). Catalysed by ethanolaminephosphotransferase: Selenoi (101955181); choline/ethanolamine phosphotransferase: Cept1 (101967991).
- O-1-Alk-1-enyl-2-acyl-sn-glycero-3-phosphoethanolamine => 2-Acyl-1-(1-alkenyl)-sn-glycero-3-phosphate. O-1-Alk-1-enyl-2-acyl-sn-glycero-3-phosphoethanolamine + H2O <=> 2-Acyl-1-(1-alkenyl)-sn-glycero-3-phosphate + Ethanolamine (R07385, EC 3.1.4.4). Catalysed by phospholipase D1/2: Pld2 (101968854), Pld1 (101972224); phospholipase D3/4: Pld3 (101961473), Pld4 (101968944).
- 1-Alkyl-2-acetyl-sn-glycerol => 2-Acetyl-1-alkyl-sn-glycero-3-phosphocholine. CDP-choline + 1-Alkyl-2-acetyl-sn-glycerol <=> CMP + 2-Acetyl-1-alkyl-sn-glycero-3-phosphocholine (R04321, EC 2.7.8.2). Catalysed by diacylglycerol cholinephosphotransferase: Chpt1 (101974916); choline/ethanolamine phosphotransferase: Cept1.
- 2-Acetyl-1-alkyl-sn-glycero-3-phosphocholine => 1-Organyl-2-lyso-sn-glycero-3-phosphocholine. 2-Acetyl-1-alkyl-sn-glycero-3-phosphocholine + H2O <=> 1-Organyl-2-lyso-sn-glycero-3-phosphocholine + Acetate (R04452, EC 3.1.1.47). Catalysed by platelet-activating factor acetylhydrolase: Pla2g7 (101971168), Pafah2 (101976011); platelet-activating factor acetylhydrolase IB subunit alpha: Pafah1b1 (101964192); platelet-activating factor acetylhydrolase IB subunit beta/gamma: Pafah1b2 (101976170), Pafah1b3 (101978152).
- 1-Organyl-2-lyso-sn-glycero-3-phosphocholine => 2-Acetyl-1-alkyl-sn-glycero-3-phosphocholine. Acetyl-CoA + 1-Organyl-2-lyso-sn-glycero-3-phosphocholine <=> CoA + 2-Acetyl-1-alkyl-sn-glycero-3-phosphocholine (R03437, EC 2.3.1.67). Catalysed by lysophosphatidylcholine acyltransferase / lyso-PAF acetyltransferase: Lpcat1 (101959015), Lpcat2 (101971274); lysophospholipid acyltransferase: Lpcat4.
- 1-Organyl-2-lyso-sn-glycero-3-phosphocholine => 1-Radyl-2-acyl-sn-glycero-3-phosphocholine. Acyl-CoA + 1-Organyl-2-lyso-sn-glycero-3-phosphocholine <=> CoA + 1-Radyl-2-acyl-sn-glycero-3-phosphocholine (R03438, EC 2.3.1.23). Catalysed by lysophosphatidylcholine acyltransferase / lyso-PAF acetyltransferase: Lpcat1, Lpcat2.
- 1-Radyl-2-acyl-sn-glycero-3-phosphocholine => 1-Organyl-2-lyso-sn-glycero-3-phosphocholine. 1-Radyl-2-acyl-sn-glycero-3-phosphocholine + H2O <=> 1-Organyl-2-lyso-sn-glycero-3-phosphocholine + Carboxylate (R07387, EC 3.1.1.4). Catalysed by secretory phospholipase A2: Pla2g1b, 101960864, Pla2g12a, Pla2g12b, Pla2g3, Pla2g2f, Pla2g2c, Pla2g2a, Pla2g5, Pla2g2d; phospholipase B1, membrane-associated: Plb1; cytosolic phospholipase A2: Pla2g4b, Pla2g4d, Pla2g4a, Pla2g4e, Pla2g4f, Pla2g4c; calcium-independent phospholipase A2: Pla2g6; HRAS-like suppressor 3: 101955561, 101956431, Plaat3.
- 2-Acyl-1-alkyl-sn-glycero-3-phosphate => 1-Alkyl-2-acylglycerol. 2-Acyl-1-alkyl-sn-glycero-3-phosphate + H2O <=> 1-Alkyl-2-acylglycerol + Orthophosphate (R04162, EC 3.1.3.4). Catalysed by phospholipid phosphatase: Plpp3 (101957432), Plpp1 (101960063), Plpp2 (101968154).
- 1-Alkyl-2-acylglycerol => 1-Alkyl-2-acylglycerophosphoethanolamine. CDP-ethanolamine + 1-Alkyl-2-acylglycerol <=> CMP + 1-Alkyl-2-acylglycerophosphoethanolamine (R06364, EC 2.7.8.1). Catalysed by ethanolaminephosphotransferase: Selenoi; choline/ethanolamine phosphotransferase: Cept1.
- 1-Alkyl-2-acylglycerophosphoethanolamine => O-1-Alk-1-enyl-2-acyl-sn-glycero-3-phosphoethanolamine. 1-Alkyl-2-acylglycerophosphoethanolamine + 2 Ferrocytochrome b5 + Oxygen + 2 H+ <=> O-1-Alk-1-enyl-2-acyl-sn-glycero-3-phosphoethanolamine + 2 Ferricytochrome b5 + 2 H2O (R04571, EC 1.14.19.77). Catalysed by plasmanylethanolamine desaturase: Peds1 (101977646).
- 1-Alkyl-2-acylglycerol => 1-Radyl-2-acyl-sn-glycero-3-phosphocholine. 1-Alkyl-2-acylglycerol + CDP-choline <=> 1-Radyl-2-acyl-sn-glycero-3-phosphocholine + CMP (R07389, EC 2.7.8.2). Catalysed by diacylglycerol cholinephosphotransferase: Chpt1; choline/ethanolamine phosphotransferase: Cept1.
- Acylglycerone phosphate => O-Alkylglycerone phosphate. Acylglycerone phosphate + Long-chain alcohol <=> O-Alkylglycerone phosphate + Long-chain acid anion (R04311, EC 2.5.1.26). Catalysed by alkyldihydroxyacetonephosphate synthase: Agps (101966706).

[Modules complete in this genome]
- Sulfoglycolipids biosynthesis, ceramide/1-alkyl-2-acylglycerol => sulfatide/seminolipid (M00067)
